UDP-alpha-D-xylose biosynthesis in Frankia alni ACN14a

Class: Nucleotide-sugar biosynthesis. Proteins placed by automatic annotation (unreviewed entries).

Other members. Genes: rfbB (FRAAL5747, Q0RDT7)
